Acetyl-CoA biosynthesis in Sphaerochaeta halotolerans

Class: Metabolic intermediate biosynthesis. Proteins placed by automatic annotation (unreviewed entries).

Sub-pathway: acetyl-CoA from acetate
Step 1 of 2: acetate kinase (EC 2.7.2.1). Genes: ackA (DYP60_05975, A0A372MHB1)
  acetate + ATP = acetyl phosphate + ADP [RHEA:11352]
